GMP biosynthesis in Crinalium epipsammum PCC 9333

Class: Purine metabolism. Proteins placed by automatic annotation (unreviewed entries).

Sub-pathway: GMP from XMP (L-Gln route)
Step 1 of 1: GMP synthase (glutamine-hydrolyzing) (EC 6.3.5.2). Genes: guaA (Cri9333_2920, K9W1T4)
  XMP + L-glutamine + ATP + H2O = GMP + L-glutamate + AMP + diphosphate + 2 H(+) [RHEA:11680]
